Organism: Mycolicibacterium grossiae. Proteins placed by automatic annotation (unreviewed entries).

Other members. Genes: BEL07_18270 (A0A1E8Q169)

Pathway: guanine degradation (purine metabolism) in Mycolicibacterium grossiae.
